Selenocysteinyl-tRNA(Sec) biosynthesis in Humibacillus xanthopallidus

Class: Aminoacyl-tRNA biosynthesis. Proteins placed by automatic annotation (unreviewed entries).

Sub-pathway: L-seryl-tRNA(Sec) from L-serine and tRNA(Sec)
Step 1 of 1: serine--tRNA ligase (EC 6.1.1.11). Genes: serS (FBY41_1259, A0A543I2T8)
  tRNA(Sec) + L-serine + ATP = L-seryl-tRNA(Sec) + AMP + diphosphate + H(+) [RHEA:42580]
  tRNA(Ser) + L-serine + ATP = L-seryl-tRNA(Ser) + AMP + diphosphate + H(+) [RHEA:12292]

Sub-pathway: selenocysteinyl-tRNA(Sec) from L-seryl-tRNA(Sec) (bacterial route)
Step 1 of 1: L-seryl-tRNA(Sec) selenium transferase (EC 2.9.1.1). Genes: selA (FBY41_4132, A0A543HG73)
  L-seryl-tRNA(Sec) + selenophosphate + H(+) = L-selenocysteinyl-tRNA(Sec) + phosphate [RHEA:22728]
